Organism: Calamus simplicifolius
Source: MapMan bin assignment (PLAZA 5.0)

Genes assigned to this bin (1):
- CALSI_Maker00010532

MapMan bin: DNA damage response > base excision repair (BER) > DNA repair protein (XRCC1)
Identifier: 14.5.7
Parent bin: DNA damage response > base excision repair (BER)
